A KEGG organism pathway
Organism: Stanieria cyanosphaera (Prokaryotes > Bacteria > Cyanobacteriota > Stanieria)
Projected from a reference pathway through KEGG orthologs, so not all of it need apply to this organism.

Genes:
* Sta7437_1331: putative exonuclease, RecJ [K07462; EC 3.1.-.-]
* Sta7437_3815: single-stranded-DNA-specific exonuclease RecJ [K07462; EC 3.1.-.-]
* Sta7437_3521: single-strand binding protein [K03111]
* Sta7437_2595: DNA replication and repair protein RecF [K03629]
* Sta7437_4281: DNA replication and repair protein RecO [K03584]
* Sta7437_1020: DNA replication and repair protein RecR [K06187]
* Sta7437_2855: Protein recA [K03553]
* Sta7437_2819: Holliday junction DNA helicase subunit RuvA [K03550]
* Sta7437_1778: Holliday junction DNA helicase subunit RuvB [K03551; EC 5.6.2.4]
* Sta7437_3524: Crossover junction endodeoxyribonuclease [K01159; EC 3.1.21.10]
* Sta7437_3752: ATP-dependent DNA helicase RecG [K03655; EC 5.6.2.4]
* Sta7437_2434: DNA polymerase III, alpha subunit [K02337; EC 2.7.7.7]
* Sta7437_0602: nucleic acid binding OB-fold tRNA/helicase-type [K02337; EC 2.7.7.7]
* Sta7437_3293: DNA polymerase III, beta subunit [K02338; EC 2.7.7.7]
* Sta7437_4553: DNA polymerase III, beta subunit [K02338; EC 2.7.7.7]
* Sta7437_4563: DNA polymerase III, subunits gamma and tau [K02343; EC 2.7.7.7]
* Sta7437_0605: DNA polymerase III, subunits gamma and tau [K02343; EC 2.7.7.7]
* Sta7437_4564: DNA polymerase III, delta subunit [K02340; EC 2.7.7.7]
* Sta7437_2010: DNA polymerase III, delta subunit [K02340; EC 2.7.7.7]
* Sta7437_2402: DNA polymerase III subunit delta' [K02341; EC 2.7.7.7]
* Sta7437_0343: replication restart DNA helicase PriA [K04066; EC 5.6.2.4]

The pathway described above: Homologous recombination - Stanieria cyanosphaera
KEGG pathway scs03440
Class: Genetic Information Processing > Replication and repair
